A KEGG organism pathway
Organism: Paraburkholderia kirstenboschensis (Prokaryotes > Bacteria > Betaproteobacteria > Paraburkholderia)
Projected from a reference pathway through KEGG orthologs, so not all of it need apply to this organism.

## Reactions
  Nitrite => Ammonia. Ammonia + 3 NAD+ + 2 H2O <=> Nitrite + 3 NADH + 3 H+ (R00787, EC 1.7.1.15). Catalysed by nitrite reductase (NADH) large subunit: nirB (RW095_28010); nitrite reductase (NADH) small subunit: nirD (RW095_28015).
  Ammonia => L-Glutamine. ATP + L-Glutamate + Ammonia <=> ADP + Orthophosphate + L-Glutamine (R00253, EC 6.3.1.2). Catalysed by glutamine synthetase: glnA (RW095_25130), RW095_28400.
  L-Glutamate <=> Ammonia. L-Glutamate + NAD+ + H2O <=> 2-Oxoglutarate + Ammonia + NADH + H+ (R00243, EC 1.4.1.2, 1.4.1.3). Catalysed by glutamate dehydrogenase (NAD(P)+): RW095_32460; glutamate dehydrogenase: RW095_11180.
  L-Glutamate <=> Ammonia. L-Glutamate + NADP+ + H2O <=> 2-Oxoglutarate + Ammonia + NADPH + H+ (R00248, EC 1.4.1.13, 1.4.1.3). Catalysed by glutamate dehydrogenase (NAD(P)+): RW095_32460; glutamate synthase (NADPH) large chain: RW095_33590; glutamate synthase (NADPH) small chain: RW095_33585.
  L-Glutamine => L-Glutamate. 2 L-Glutamate + NADP+ <=> L-Glutamine + 2-Oxoglutarate + NADPH + H+ (R00114, EC 1.4.1.13). Catalysed by glutamate synthase (NADPH) large chain: RW095_33590; glutamate synthase (NADPH) small chain: RW095_33585.
  CO2 => HCO3-. HCO3- + H+ <=> CO2 + H2O (R10092, EC 4.2.1.1). Catalysed by carbonic anhydrase: RW095_21110, can (RW095_36170), RW095_40835.
  HCO3- + Cyanate => Carbamate. Cyanate + H+ + HCO3- <=> CO2 + Carbamate (R03546, EC 4.2.1.104). Catalysed by cyanate lyase: cynS (RW095_04500).
  2-Nitropropane => Nitrite. Ethylnitronate + Oxygen + Reduced FMN <=> Acetaldehyde + Nitrite + FMN + H2O (R00025, EC 1.13.12.16). Catalysed by nitronate monooxygenase: RW095_29280, RW095_35795, RW095_36055.
  Nitrile => Ammonia. Nitrile + 2 H2O <=> Carboxylate + Ammonia (R00540, EC 3.5.5.1). Catalysed by nitrilase: RW095_19630, RW095_03515.

## Other genes on the map
  RW095_28025: MFS transporter [K02575]
  RW095_04515: CmpA/NrtA family ABC transporter substrate-binding protein [K15576]
  ntrB (RW095_04510): nitrate ABC transporter permease [K15577]
  RW095_04505: ABC transporter ATP-binding protein [K15578; EC 7.3.2.4]

Name of this pathway: Nitrogen metabolism - Paraburkholderia kirstenboschensis
KEGG pathway pkf00910
Class: Metabolism > Energy metabolism
